Organism: Raphanus sativus
Source: PlantRegMap
Method: promoter motif matches that lie in conserved elements or pass the FunTFBS conservation filter

Targets with a functional binding site (FunTFBS) (29):
Rsa1.0_01965.1_g00006.1, Rsa1.0_06369.1_g00001.1, Rsa1.0_00604.1_g00029.1, Rsa1.0_02064.1_g00004.1, Rsa1.0_00026.1_g00020.1, Rsa1.0_00328.1_g00004.1, Rsa1.0_03836.1_g00004.1, Rsa1.0_05064.1_g00003.1, Rsa1.0_00936.1_g00004.1, Rsa1.0_00031.1_g00039.1, Rsa1.0_01978.1_g00009.1, Rsa1.0_00038.1_g00047.1, Rsa1.0_00936.1_g00005.1, Rsa1.0_02880.1_g00004.1, Rsa1.0_00018.1_g00060.1, Rsa1.0_00269.1_g00001.1, Rsa1.0_01665.1_g00004.1, Rsa1.0_00176.1_g00004.1, Rsa1.0_00929.1_g00005.1, Rsa1.0_02478.1_g00012.1, Rsa1.0_00874.1_g00009.1, Rsa1.0_02719.1_g00001.1, Rsa1.0_01178.1_g00003.1, Rsa1.0_00056.1_g00047.1, Rsa1.0_00672.1_g00001.1,
Rsa1.0_00335.1_g00024.1, Rsa1.0_05439.1_g00001.1, Rsa1.0_05743.1_g00004.1, Rsa1.0_01301.1_g00011.1

Targets with a motif in a conserved element (144):
Rsa1.0_01570.1_g00007.1, Rsa1.0_05884.1_g00005.1, Rsa1.0_03780.1_g00003.1, Rsa1.0_01868.1_g00002.1, Rsa1.0_00001.1_g00004.1, Rsa1.0_00350.1_g00008.1, Rsa1.0_00119.1_g00028.1, Rsa1.0_00156.1_g00008.1, Rsa1.0_01742.1_g00001.1, Rsa1.0_00663.1_g00016.1, Rsa1.0_00155.1_g00007.1, Rsa1.0_00556.1_g00041.1, Rsa1.0_00110.1_g00011.1, Rsa1.0_03976.1_g00002.1, Rsa1.0_01424.1_g00008.1, Rsa1.0_00381.1_g00019.1, Rsa1.0_01046.1_g00015.1, Rsa1.0_00236.1_g00017.1, Rsa1.0_00087.1_g00004.1, Rsa1.0_00229.1_g00002.1, Rsa1.0_05995.1_g00003.1, Rsa1.0_02486.1_g00002.1, Rsa1.0_05847.1_g00001.1, Rsa1.0_01855.1_g00003.1, Rsa1.0_00720.1_g00012.1,
Rsa1.0_00013.1_g00019.1, Rsa1.0_00457.1_g00037.1, Rsa1.0_01940.1_g00001.1, Rsa1.0_01320.1_g00003.1, Rsa1.0_02177.1_g00004.1, Rsa1.0_00114.1_g00006.1, Rsa1.0_00066.1_g00002.1, Rsa1.0_01495.1_g00008.1, Rsa1.0_01158.1_g00006.1, Rsa1.0_00065.1_g00039.1, Rsa1.0_00457.1_g00036.1, Rsa1.0_00063.1_g00017.1, Rsa1.0_01136.1_g00002.1, Rsa1.0_00356.1_g00020.1, Rsa1.0_00087.1_g00081.1, Rsa1.0_00085.1_g00001.1, Rsa1.0_02273.1_g00004.1, Rsa1.0_00006.1_g00063.1, Rsa1.0_03816.1_g00001.1, Rsa1.0_00104.1_g00043.1, Rsa1.0_00089.1_g00046.1, Rsa1.0_00221.1_g00019.1, Rsa1.0_01513.1_g00006.1, Rsa1.0_00003.1_g00026.1, Rsa1.0_02071.1_g00005.1,
Rsa1.0_00759.1_g00013.1, Rsa1.0_01707.1_g00002.1, Rsa1.0_01707.1_g00003.1, Rsa1.0_00214.1_g00007.1, Rsa1.0_03780.1_g00004.1, Rsa1.0_01591.1_g00013.1, Rsa1.0_00800.1_g00004.1, Rsa1.0_00308.1_g00008.1, Rsa1.0_00089.1_g00030.1, Rsa1.0_01980.1_g00004.1, Rsa1.0_00131.1_g00041.1, Rsa1.0_00803.1_g00012.1, Rsa1.0_00703.1_g00006.1, Rsa1.0_01777.1_g00002.1, Rsa1.0_00636.1_g00017.1, Rsa1.0_00571.1_g00012.1, Rsa1.0_06288.1_g00001.1, Rsa1.0_00759.1_g00014.1, Rsa1.0_00083.1_g00030.1, Rsa1.0_00264.1_g00014.1, Rsa1.0_04538.1_g00001.1, Rsa1.0_00046.1_g00006.1, Rsa1.0_00018.1_g00055.1, Rsa1.0_00131.1_g00029.1, Rsa1.0_03072.1_g00001.1,
Rsa1.0_00556.1_g00007.1, Rsa1.0_01076.1_g00011.1, Rsa1.0_01424.1_g00009.1, Rsa1.0_00124.1_g00026.1, Rsa1.0_03037.1_g00008.1, Rsa1.0_00145.1_g00004.1, Rsa1.0_02720.1_g00003.1, Rsa1.0_00920.1_g00027.1, Rsa1.0_01559.1_g00014.1, Rsa1.0_00609.1_g00004.1, Rsa1.0_00413.1_g00013.1, Rsa1.0_01630.1_g00003.1, Rsa1.0_00038.1_g00041.1, Rsa1.0_01996.1_g00003.1, Rsa1.0_03191.1_g00003.1, Rsa1.0_00285.1_g00005.1, Rsa1.0_01397.1_g00002.1, Rsa1.0_03809.1_g00003.1, Rsa1.0_00498.1_g00010.1, Rsa1.0_00031.1_g00041.1, Rsa1.0_00969.1_g00001.1, Rsa1.0_04037.1_g00001.1, Rsa1.0_02732.1_g00001.1, Rsa1.0_00104.1_g00044.1, Rsa1.0_01587.1_g00005.1,
Rsa1.0_01587.1_g00006.1, Rsa1.0_01836.1_g00004.1, Rsa1.0_02177.1_g00005.1, Rsa1.0_00743.1_g00011.1, Rsa1.0_01983.1_g00007.1, Rsa1.0_01221.1_g00001.1, Rsa1.0_04291.1_g00003.1, Rsa1.0_00625.1_g00012.1, Rsa1.0_00087.1_g00064.1, Rsa1.0_00748.1_g00002.1, Rsa1.0_03816.1_g00002.1, Rsa1.0_00184.1_g00017.1, Rsa1.0_00315.1_g00001.1, Rsa1.0_00600.1_g00010.1, Rsa1.0_02902.1_g00001.1, Rsa1.0_01059.1_g00009.1, Rsa1.0_05735.1_g00001.1, Rsa1.0_05879.1_g00004.1, Rsa1.0_00105.1_g00027.1, Rsa1.0_02526.1_g00003.1, Rsa1.0_02675.1_g00004.1, Rsa1.0_00708.1_g00003.1, Rsa1.0_00716.1_g00010.1, Rsa1.0_05316.1_g00001.1, Rsa1.0_01595.1_g00010.1,
Rsa1.0_00476.1_g00028.1, Rsa1.0_01456.1_g00002.1, Rsa1.0_00273.1_g00021.1, Rsa1.0_00476.1_g00027.1, Rsa1.0_05492.1_g00001.1, Rsa1.0_00273.1_g00020.1, Rsa1.0_00097.1_g00033.1, Rsa1.0_00110.1_g00005.1, Rsa1.0_02120.1_g00006.1, Rsa1.0_01079.1_g00008.1, Rsa1.0_00551.1_g00006.1, Rsa1.0_00556.1_g00026.1, Rsa1.0_03422.1_g00002.1, Rsa1.0_00789.1_g00010.1, Rsa1.0_00221.1_g00018.1, Rsa1.0_00067.1_g00037.1, Rsa1.0_00064.1_g00001.1, Rsa1.0_00034.1_g00031.1, Rsa1.0_01659.1_g00004.1

Regulon: Rsa1.0_00893.1_g00006.1 targets
